Nicotinate and nicotinamide metabolism - Campylobacter sputorum
KEGG pathway cspf00760
Organism: Campylobacter sputorum (Prokaryotes > Bacteria > Campylobacterota > Campylobacter)
The steps and any description are KEGG's general ones. This genome's genes are matched to them by orthology.
Class: Metabolism > Metabolism of cofactors and vitamins

Reactions:
* Nicotinate D-ribonucleotide <=> Deamino-NAD+. ATP + Nicotinate D-ribonucleotide <=> Diphosphate + Deamino-NAD+ (R03005, EC 2.7.7.18). Catalysed by nicotinate-nucleotide adenylyltransferase: nadD (CSF_0498).
* Deamino-NAD+ => NAD+. ATP + Deamino-NAD+ + Ammonia <=> AMP + Diphosphate + NAD+ (R00189, EC 6.3.1.5). Catalysed by NAD+ synthase: nadE (CSF_0824).
* Nicotinate D-ribonucleotide <=> Nicotinate. Nicotinate D-ribonucleotide + Diphosphate + ADP + Orthophosphate <=> Nicotinate + 5-Phospho-alpha-D-ribose 1-diphosphate + ATP + H2O + H+ (R01724, EC 6.3.4.21). Catalysed by nicotinate phosphoribosyltransferase: pncBII (CSF_0919).
* Nicotinate D-ribonucleotide => Nicotinate D-ribonucleoside. Nicotinate D-ribonucleotide + H2O <=> Nicotinate D-ribonucleoside + Orthophosphate (R03346, EC 3.1.3.5). Catalysed by 5'/3'-nucleotidase: surE (CSF_1663).
* Nicotinamide D-ribonucleotide <=> NAD+. ATP + Nicotinamide D-ribonucleotide <=> Diphosphate + NAD+ (R00137, EC 2.7.7.18). Catalysed by nicotinate-nucleotide adenylyltransferase: nadD.
* NAD+ => NADP+. ATP + NAD+ <=> ADP + NADP+ (R00104, EC 2.7.1.23). Catalysed by NAD+ kinase: ppnK (CSF_1427).
* NAD+ => Nicotinamide. NAD+ + Histone N6-acetyl-L-lysine + H2O <=> Nicotinamide + Histone-L-lysine + O-Acetyl-ADP-ribose + H+ (R10633, EC 2.3.1.286). Catalysed by NAD-dependent protein deacetylase/lipoamidase: npdA (CSF_0347).
* NAD+ => Nicotinamide. NAD+ + Protein N6-acetyl-L-lysine + H2O <=> Nicotinamide + Protein lysine + O-Acetyl-ADP-ribose + H+ (R10634, EC 2.3.1.286). Catalysed by NAD-dependent protein deacetylase/lipoamidase: npdA.
* Nicotinamide D-ribonucleotide => Nicotinate D-ribonucleotide. Nicotinamide D-ribonucleotide + H2O <=> Nicotinate D-ribonucleotide + Ammonia (R02322, EC 3.5.1.42). Catalysed by nicotinamide-nucleotide amidase: cinA (CSF_1036).
* Nicotinamide D-ribonucleotide => Nicotinamide-beta-riboside. Nicotinamide D-ribonucleotide + H2O <=> Nicotinamide-beta-riboside + Orthophosphate (R02323, EC 3.1.3.5). Catalysed by 5'/3'-nucleotidase: surE.
